A KEGG organism pathway
Organism: Brevibacterium koreense (Prokaryotes > Bacteria > Actinomycetota > Brevibacterium)
Genes are placed on KEGG's reference pathway by orthology. The organism may not use every step.

Reactions:
- 2-Oxo-3-hydroxy-4-phosphobutanoate <=> O-Phospho-4-hydroxy-L-threonine. O-Phospho-4-hydroxy-L-threonine + 2-Oxoglutarate <=> 2-Oxo-3-hydroxy-4-phosphobutanoate + L-Glutamate (R05085, EC 2.6.1.52). Catalysed by phosphoserine aminotransferase: serC (AAFP32_13620).
- Pyridoxine phosphate => Pyridoxal phosphate. Pyridoxine phosphate + Oxygen <=> Hydrogen peroxide + Pyridoxal phosphate (R00278, EC 1.4.3.5). Catalysed by pyridoxamine 5'-phosphate oxidase: pdxH (AAFP32_13615).
- D-Ribose 5-phosphate + D-Glyceraldehyde 3-phosphate + L-Glutamine => Pyridoxal phosphate. D-Ribose 5-phosphate + D-Glyceraldehyde 3-phosphate + L-Glutamine <=> Pyridoxal phosphate + L-Glutamate + 3 H2O + Orthophosphate (R10089, EC 4.3.3.6). Catalysed by pyridoxal 5'-phosphate synthase pdxS subunit: pdxS (AAFP32_06725); pyridoxal 5'-phosphate synthase pdxT subunit: pdxT (AAFP32_06720).
- O-Phospho-4-hydroxy-L-threonine => 4-Hydroxy-L-threonine. O-Phospho-4-hydroxy-L-threonine + H2O <=> 4-Hydroxy-L-threonine + Orthophosphate (R05086, EC 4.2.3.1). Catalysed by threonine synthase: thrC (AAFP32_07140).
- Pyridoxal => Pyridoxal phosphate. ATP + Pyridoxal <=> ADP + Pyridoxal phosphate (R00174, EC 2.7.1.35). Catalysed by pyridoxine kinase: AAFP32_08505.
- Pyridoxine <=> Pyridoxal. Pyridoxine + Oxygen <=> Pyridoxal + Hydrogen peroxide (R01711, EC 1.4.3.5). Catalysed by pyridoxamine 5'-phosphate oxidase: pdxH.
- Pyridoxine => Pyridoxine phosphate. ATP + Pyridoxine <=> ADP + Pyridoxine phosphate (R01909, EC 2.7.1.35). Catalysed by pyridoxine kinase: AAFP32_08505.
- Pyridoxamine phosphate => Pyridoxal phosphate. Pyridoxamine phosphate + H2O + Oxygen <=> Pyridoxal phosphate + Ammonia + Hydrogen peroxide (R00277, EC 1.4.3.5). Catalysed by pyridoxamine 5'-phosphate oxidase: pdxH.
- Pyridoxamine <=> Pyridoxal. Pyridoxamine + H2O + Oxygen <=> Pyridoxal + Ammonia + Hydrogen peroxide (R01710, EC 1.4.3.5). Catalysed by pyridoxamine 5'-phosphate oxidase: pdxH.
- Pyridoxamine => Pyridoxamine phosphate. ATP + Pyridoxamine <=> ADP + Pyridoxamine phosphate (R02493, EC 2.7.1.35). Catalysed by pyridoxine kinase: AAFP32_08505.

The pathway described above: Vitamin B6 metabolism - Brevibacterium koreense
KEGG pathway bkr00750
Class: Metabolism > Metabolism of cofactors and vitamins

Modules complete in this genome:
- Pyridoxal phosphate biosynthesis, R5P + glyceraldehyde-3P + glutamine => pyridoxal-P (M00916)
